One subsystem of EMBL GEMs Caballeronia sordidicola, a genome-scale metabolic model of Caballeronia sordidicola: 4 reactions and 10 genes.
The model file names no subsystems; reactions are grouped by the subsystem or pathway that their identifiers have in BiGG, VMH, KEGG or MetaCyc, so a group may be only a fragment of its pathway.

1. Methylglyoxal synthase, EC 4.2.3.3
   Dihydroxyacetone phosphate -> Methylglyoxal + Phosphate  (cytosol)
   Genes: WP_060816958.1 or WP_082850428.1 (can also be spontaneous)

2. Aldose reductase (methylglyoxal), EC 1.1.1.-
   H+ + Methylglyoxal + NADPH -> Acetol + NADP+  (cytosol)
   Genes: WP_060817771.1 or WP_060856244.1 or WP_060857027.1 or WP_060859098.1

3. Lactoylglutathione lyase, EC 4.4.1.5
   Reduced glutathione + Methylglyoxal -> (R)-S-Lactoylglutathione  (cytosol)
   Genes: WP_060856490.1 or WP_060856949.1

4. Hydroxyacylglutathione hydrolase, EC 3.1.2.6
   H2O + (R)-S-Lactoylglutathione -> Reduced glutathione + H+ + D-Lactate  (cytosol)
   Genes: WP_060818130.1 or WP_060819769.1

Subsystem: Methylglyoxal Metabolism